NAD biosynthesis in Chroococcidiopsis thermalis PCC 7203

Genome GCF_000317125.1 (Cyanobacteriota); 7 of 9 orthologous groups present.

- NadB, Aspartate oxidase (COG0029; EC 1.4.3.16): CHRO_RS17140 (WP_015155500.1, 601 aa)
  L-aspartate + O2 = iminosuccinate + H2O2
- NadA, Quinolinate synthase (COG0379; EC 2.5.1.72): CHRO_RS26910 (WP_015157389.1, 324 aa)
  iminosuccinate + dihydroxyacetone phosphate = quinolinate + phosphate + 2 H2O + H(+)
- NadC, Nicotinate-nucleotide pyrophosphorylase (COG0157; EC 2.4.2.19): CHRO_RS27480 (WP_015157491.1, 288 aa)
  nicotinate beta-D-ribonucleotide + CO2 + diphosphate = quinolinate + 5-phospho-alpha-D-ribose 1-diphosphate + 2 H(+)
- PncB, Nicotinate phosphoribosyltransferase (COG1488; EC 6.3.4.21): CHRO_RS00225 (WP_015152155.1, 482 aa)
  5-phospho-alpha-D-ribose 1-diphosphate + nicotinate + ATP + H2O = nicotinate beta-D-ribonucleotide + ADP + phosphate + diphosphate
- NadD, Nicotinate mononucleotide adenylyltransferase (COG1057; EC 2.7.7.18): CHRO_RS00220 (WP_015152154.1, 197 aa), CHRO_RS23110 (WP_015156646.1, 206 aa)
  nicotinate beta-D-ribonucleotide + ATP + H(+) = deamido-NAD(+) + diphosphate
- NadE, NAD+ synthase (COG0171; EC 6.3.1.5): CHRO_RS00200 (WP_015152150.1, 633 aa)
  deamido-NAD(+) + NH4(+) + ATP = AMP + diphosphate + NAD(+) + H(+)
- PncC, Nicotinamide mononucleotide deamidase (COG1546; EC 3.5.1.42): CHRO_RS15050 (WP_015155085.1, 432 aa)
  beta-nicotinamide D-ribonucleotide + H2O = nicotinate beta-D-ribonucleotide + NH4(+)
Not found in this genome: NadR (COG1056), NadR3 (COG3172)
